S-adenosyl-L-methionine biosynthesis in Toxocara canis

Class: Amino-acid biosynthesis. Proteins placed by automatic annotation (unreviewed entries).

Sub-pathway: S-adenosyl-L-methionine from L-methionine
Step 1 of 1: methionine adenosyltransferase (EC 2.5.1.6). Genes: sams-4 (Tcan_08105, A0A0B2UQ32), sams-3 (Tcan_08252, A0A0B2V4N6), sams-4 (Tcan_05115, A0A0B2VIW0), A0A183UDR5, A0A183UHJ8
  L-methionine + ATP + H2O = S-adenosyl-L-methionine + phosphate + diphosphate [RHEA:21080]

Not placed at a step:
Other members. Genes: A0A183ULX4
